A KEGG organism pathway
Organism: Temperatibacter marinus (Prokaryotes > Bacteria > Alphaproteobacteria > Temperatibacter)
Derived from the reference map by orthology, which does not show that the pathway is active here.

[Genes]
- QGN29_10160: aminotransferase class I/II-fold pyridoxal phosphate-dependent enzyme [K00654; EC 2.3.1.50]
- hutH (QGN29_09485): histidine ammonia-lyase [K01745; EC 4.3.1.3]

This pathway is Cornified envelope formation - Temperatibacter marinus.
KEGG pathway tmk04382
Class: Organismal Systems > Development and regeneration
